Gut microbiome atlas model msp_0624: Carbon fixation in photosynthetic organisms
Organism: unclassified Ruminococcaceae (metagenomic species pangenome msp_0624)
3 reactions.
The model file names no subsystems; reactions are grouped by the subsystem or pathway that their identifiers have in BiGG, VMH, KEGG or MetaCyc, so a group may be only a fragment of its pathway.

1. D-Fructose 6-phosphate:D-glyceraldehyde-3-phosphate glycolaldehyde (rxn00785), EC 2.2.1.1
   D-fructose-6-phosphate + Glyceraldehyde3-phosphate ⇌ D-Xylulose5-phosphate + D-Erythrose4-phosphate  (cytosol)

2. Sedoheptulose 1,7-bisphosphate D-glyceraldehyde-3-phosphate-lyase (rxn01334), EC 4.1.2.13
   Sedoheptulose 1,7-bisphosphate ⇌ Glycerone-phosphate + D-Erythrose4-phosphate  (cytosol)

3. ATP:sedoheptulose 7-phosphate (rxn01344), EC 2.7.1.14
   ATP + Volemulose → ADP + Sedoheptulose7-phosphate  (cytosol)